Two-component system - Paenibacillus donghaensis
KEGG pathway pdh02020
Organism: Paenibacillus donghaensis (Prokaryotes > Bacteria > Bacilli > Paenibacillus)
Derived from the reference map by orthology, which does not show that the pathway is active here.
Class: Environmental Information Processing > Signal transduction

Two-component signal transduction systems enable bacteria to sense, respond, and adapt to changes in their environment or in their intracellular state. Each two-component system consists of a sensor protein-histidine kinase (HK) and a response regulator (RR). In the prototypical two-component pathway, the sensor HK phosphorylates its own conserved His residue in response to a signal(s) in the environment. Subsequently, the phosphoryl group of HK is transferred onto a specific Asp residue on the RR. The activated RR can then effect changes in cellular physiology, often by regulating gene expression. Two-component pathways thus often enable cells to sense and respond to stimuli by inducing changes in transcription.

## Interactions and regulation (reference wiring, genes placed by orthology)
* Orthophosphate is linked to B9T62_05655 [phoR]/B9T62_29700 [phoR] (relation type not given).
* B9T62_05655 [phoR]/B9T62_29700 [phoR] activates B9T62_05660 [phoB1] group (B9T62_05660 [phoB1], B9T62_08110 [phoB1], B9T62_33600 [phoB1], B9T62_10455 [phoB1], B9T62_06865 [phoB1]) by phosphorylation.
* B9T62_05660 [phoB1] group induces expression of B9T62_28915 [ALP].
* B9T62_06405 [regX3]/B9T62_02645 [regX3] induces expression of B9T62_28915 [ALP] and B9T62_25445 [pstS]/B9T62_13700 [pstS].
* B9T62_19605 [cpxR] induces expression of B9T62_31920 [degP]/B9T62_04185 [degP].
* B9T62_29380 [degS] activates B9T62_29375 [degU] by phosphorylation.
* Potassium cation activates B9T62_12280 [kdpD]/B9T62_12310 [kdpD]/B9T62_10595 [kdpD].
* B9T62_12280 [kdpD]/B9T62_12310 [kdpD]/B9T62_10595 [kdpD] activates B9T62_12285 [kdpE] by phosphorylation.
* B9T62_12285 [kdpE] induces expression of B9T62_12295 [kdpA], kdpB and B9T62_12305 [kdpC].
* Bacitracin/Ramoplanin A2/Vancomycin is linked to B9T62_26840 [liaS]/B9T62_38095 [liaS]/B9T62_04155 [liaS] (relation type not given).
* B9T62_26840 [liaS]/B9T62_38095 [liaS]/B9T62_04155 [liaS] activates B9T62_26835 [liaR]/B9T62_04160 [liaR] by phosphorylation.
* B9T62_26835 [liaR]/B9T62_04160 [liaR] induces expression of B9T62_02125 [liaH], B9T62_11425 [liaG], B9T62_26840 [liaS]/B9T62_38095 [liaS]/B9T62_04155 [liaS] and B9T62_26835 [liaR]/B9T62_04160 [liaR].
* B9T62_10160 [desK]/B9T62_12190 [desK] activates B9T62_10165 [desR] by phosphorylation.
* B9T62_10165 [desR] induces expression of B9T62_10155 [FAD6].
* Oxygen is linked to B9T62_20385 [resE] (relation type not given).
* B9T62_20385 [resE] activates B9T62_20390 [resD]/B9T62_12375 [resD] by phosphorylation.
* B9T62_20390 [resD]/B9T62_12375 [resD] induces expression of B9T62_26285 [COX15].
* B9T62_31945 [vicK] activates B9T62_31950 [vicR]/B9T62_05855 [vicR]/B9T62_04330 [vicR] by phosphorylation.
* B9T62_31950 [vicR]/B9T62_05855 [vicR]/B9T62_04330 [vicR] induces expression of B9T62_10830 [sacB]/B9T62_31080 [sacB].
* B9T62_21230 [ydfH] activates B9T62_21225 [ydfI] by phosphorylation.
* B9T62_21225 [ydfI] induces expression of B9T62_21235 [ydfJ].
* Bacitracin is linked to B9T62_05810 [bceS] (relation type not given).
* B9T62_05810 [bceS] activates B9T62_05805 [bceR] by phosphorylation.
* B9T62_05805 [bceR] induces expression of B9T62_05815 [bceA] and B9T62_05820 [bceB].
* B9T62_21765 [yxdK]/B9T62_30615 [yxdK]/B9T62_00180 [yxdK] activates B9T62_21770 [yxdJ]/B9T62_30620 [yxdJ]/B9T62_00185 [yxdJ] by phosphorylation.
* B9T62_21770 [yxdJ]/B9T62_30620 [yxdJ]/B9T62_00185 [yxdJ] induces expression of B9T62_21760 [yxdL] group (B9T62_21760 [yxdL], B9T62_30600 [yxdL], B9T62_30610 [yxdL], B9T62_00150 [yxdL]) and B9T62_21755 [yxdM] group (B9T62_21755 [yxdM], B9T62_30595 [yxdM], B9T62_30605 [yxdM], B9T62_00145 [yxdM]).
* The complex of B9T62_18205 [cheA] group (B9T62_18205 [cheA], B9T62_16490 [cheA], B9T62_11335 [cheA], B9T62_11860 [cheA]) + B9T62_00435 [mcp] group (B9T62_00435 [mcp], B9T62_14475 [mcp], B9T62_01525 [mcp], B9T62_06520 [mcp], B9T62_06695 [mcp], B9T62_06840 [mcp], B9T62_03490 [mcp], B9T62_03570 [mcp], B9T62_04145 [mcp], B9T62_04410 [mcp], B9T62_19550 [mcp], B9T62_18215 [mcp], B9T62_20370 [mcp], B9T62_23310 [mcp], B9T62_29925 [mcp], B9T62_35630 [mcp], B9T62_37830 [mcp], B9T62_38300 [mcp]) + B9T62_18210 [cheW]/B9T62_16485 [cheW] activates B9T62_16540 [cheY] and B9T62_16495 [cheB] by phosphorylation.
* B9T62_16495 [cheB] inhibits B9T62_00435 [mcp] group by demethylation.
* B9T62_20195 [cheR]/B9T62_27435 [cheR]/B9T62_11855 [cheR] activates B9T62_00435 [mcp] group by methylation.
* B9T62_04655 [vanSB]/B9T62_36050 [vanSC] activates B9T62_12120 [vanRC] group (B9T62_12120 [vanRC], B9T62_36040 [vanRC], B9T62_28895 [vanRC], B9T62_30910 [vanRC]) by phosphorylation.
* B9T62_12120 [vanRC] group induces expression of B9T62_11440 [vanX], B9T62_29805 [vanY]/B9T62_30900 [vanY] and B9T62_13740 [vanW].
* B9T62_27860 [arlS] activates B9T62_27865 [arlR] by phosphorylation.
* B9T62_06000 [nisK]/B9T62_26905 [nisK]/B9T62_37125 [nisK] activates B9T62_05995 [nisR]/B9T62_26910 [nisR]/B9T62_37130 [nisR] by phosphorylation.
* B9T62_05995 [nisR]/B9T62_26910 [nisR]/B9T62_37130 [nisR] induces expression of B9T62_06000 [nisK]/B9T62_26905 [nisK]/B9T62_37125 [nisK], B9T62_05995 [nisR]/B9T62_26910 [nisR]/B9T62_37130 [nisR], B9T62_05980 [nisF], B9T62_05985 [nisE] and B9T62_05990 [nisG].
* B9T62_38075 [kinB] activates B9T62_32680 [spo0F] by phosphorylation.
* B9T62_32680 [spo0F] activates B9T62_25040 [spo0B] by phosphorylation.
* B9T62_25040 [spo0B] activates spo0A by phosphorylation.
* B9T62_32575 [kinE] activates B9T62_32680 [spo0F] and spo0A by phosphorylation.
* (S)-Malate is linked to B9T62_08555 [yufL]/B9T62_03800 [yufL] (relation type not given).
* B9T62_08555 [yufL]/B9T62_03800 [yufL] activates B9T62_03805 [malR]/B9T62_08560 [malR].
* B9T62_03805 [malR]/B9T62_08560 [malR] induces expression of B9T62_08570 [ME2]/B9T62_08615 [ME2] and B9T62_08565 [maeN].
* B9T62_17260 [agrC] activates B9T62_17255 [agrA] by phosphorylation.
* L-Glutamine is linked to B9T62_35705 [glnK] (relation type not given).
* B9T62_35705 [glnK] activates B9T62_35710 [glnL] by phosphorylation.
* B9T62_10135 [yesM] group (B9T62_10135 [yesM], B9T62_23465 [yesM], B9T62_23640 [yesM], B9T62_27800 [yesM], B9T62_19795 [yesM], B9T62_20675 [yesM], B9T62_25665 [yesM], B9T62_19900 [yesM], B9T62_02845 [yesM], B9T62_07715 [yesM], B9T62_21185 [yesM], B9T62_25975 [yesM], B9T62_16085 [yesM], B9T62_22600 [yesM], B9T62_24435 [yesM], B9T62_26580 [yesM], B9T62_26730 [yesM], B9T62_23165 [yesM], B9T62_23370 [yesM], B9T62_06065 [yesM], B9T62_06320 [yesM], B9T62_07865 [yesM], B9T62_12490 [yesM], B9T62_12590 [yesM], B9T62_27540 [yesM], B9T62_03495 [yesM], B9T62_08205 [yesM], B9T62_31470 [yesM], B9T62_31290 [yesM], B9T62_31420 [yesM], B9T62_33315 [yesM], B9T62_33415 [yesM], B9T62_34355 [yesM], B9T62_34695 [yesM], B9T62_36685 [yesM], B9T62_36640 [yesM], B9T62_37170 [yesM], B9T62_37435 [yesM], B9T62_02090 [yesM], B9T62_03975 [yesM], B9T62_37615 [yesM], B9T62_37960 [yesM], B9T62_38515 [yesM], B9T62_05010 [yesM], B9T62_09900 [yesM], B9T62_09950 [yesM], B9T62_02400 [yesM], B9T62_11625 [yesM], B9T62_05575 [yesM], B9T62_04545 [yesM], B9T62_17510 [yesM], B9T62_21545 [yesM], B9T62_21600 [yesM], B9T62_37065 [yesM], B9T62_01910 [yesM], B9T62_13255 [yesM], B9T62_13565 [yesM], B9T62_07105 [yesM]) activates B9T62_02395 [yesN] group (B9T62_02395 [yesN], B9T62_05580 [yesN], B9T62_10145 [yesN], B9T62_23635 [yesN], B9T62_27795 [yesN], B9T62_19800 [yesN], B9T62_20670 [yesN], B9T62_25660 [yesN], B9T62_25730 [yesN], B9T62_19905 [yesN], B9T62_02850 [yesN], B9T62_07710 [yesN], B9T62_21180 [yesN], B9T62_25965 [yesN], B9T62_16090 [yesN], B9T62_24440 [yesN], B9T62_23160 [yesN], B9T62_26575 [yesN], B9T62_23375 [yesN], B9T62_06070 [yesN], B9T62_06315 [yesN], B9T62_07860 [yesN], B9T62_12485 [yesN], B9T62_12585 [yesN], B9T62_27535 [yesN], B9T62_08200 [yesN], B9T62_31425 [yesN], B9T62_31465 [yesN], B9T62_01905 [yesN], B9T62_33410 [yesN], B9T62_34360 [yesN], B9T62_34700 [yesN], B9T62_37070 [yesN], B9T62_37175 [yesN], B9T62_37430 [yesN], B9T62_02095 [yesN], B9T62_03970 [yesN], B9T62_37610 [yesN], B9T62_37965 [yesN], B9T62_38510 [yesN], B9T62_38520 [yesN], B9T62_05015 [yesN], B9T62_13560 [yesN], B9T62_09905 [yesN], B9T62_09955 [yesN], B9T62_11645 [yesN], B9T62_04525 [yesN], B9T62_17515 [yesN], B9T62_20560 [yesN], B9T62_22235 [yesN], B9T62_24215 [yesN], B9T62_22595 [yesN], B9T62_21540 [yesN], B9T62_26725 [yesN], B9T62_31295 [yesN], B9T62_33310 [yesN], B9T62_36690 [yesN], B9T62_03540 [yesN], B9T62_13250 [yesN]) by phosphorylation.
* flgM inhibits B9T62_16465 [fliA].

## Genes
* B9T62_05655: PAS domain-containing sensor histidine kinase [K07636; EC 2.7.13.3]
* B9T62_29700: two-component sensor histidine kinase [K07636; EC 2.7.13.3]
* B9T62_05660: DNA-binding response regulator [K07658]
* B9T62_08110: DNA-binding response regulator [K07658]
* B9T62_33600: DNA-binding response regulator [K07658]
* B9T62_10455: DNA-binding response regulator [K07658]
* B9T62_06865: DNA-binding response regulator [K07658]
* B9T62_28915: alkaline phosphatase [K01077; EC 3.1.3.1]
* B9T62_06405: DNA-binding response regulator [K07776]
* B9T62_02645: DNA-binding response regulator [K07776]
* B9T62_25445: phosphate ABC transporter substrate-binding protein [K02040]
* B9T62_13700: phosphate-binding protein [K02040]
* B9T62_19605: response regulator [K07662]
* B9T62_31920: serine protease [K04771; EC 3.4.21.107]
* B9T62_04185: serine protease [K04771; EC 3.4.21.107]
* B9T62_29290: flagellin protein [K02406]
* B9T62_16465: FliA/WhiG family RNA polymerase sigma factor [K02405]
* B9T62_29040: motility protein A [K02556]
* B9T62_32590: flagellar motor protein MotA [K02556]
* B9T62_12280: histidine kinase [K07646; EC 2.7.13.3]
* B9T62_12310: histidine kinase [K07646; EC 2.7.13.3]
* B9T62_10595: hypothetical protein [K07646; EC 2.7.13.3]
* B9T62_12285: DNA-binding response regulator [K07667]
* B9T62_12295: potassium-transporting ATPase subunit KdpA [K01546]
* kdpB (B9T62_12300): K(+)-transporting ATPase subunit B [K01547; EC 7.2.2.6]
* B9T62_12305: potassium-transporting ATPase subunit C [K01548]
* B9T62_33485: ABC transporter substrate-binding protein [K07795]
* B9T62_20385: sensor histidine kinase [K07651; EC 2.7.13.3]
* B9T62_20390: DNA-binding response regulator [K07775]
* B9T62_12375: DNA-binding response regulator [K07775]
* B9T62_26285: heme A synthase [K02259; EC 1.17.99.9]
* B9T62_31945: cell wall metabolism sensor histidine kinase WalK [K07652; EC 2.7.13.3]
* B9T62_31950: DNA-binding response regulator [K07668]
* B9T62_05855: DNA-binding response regulator [K07668]
* B9T62_04330: DNA-binding response regulator [K07668]
* B9T62_10830: glycoside hydrolase 68 family protein [K00692; EC 2.4.1.10]
* B9T62_31080: glycoside hydrolase 68 family protein [K00692; EC 2.4.1.10]
* B9T62_04190: DNA-binding response regulator [K07669]
* B9T62_32130: chromosomal replication initiation protein DnaA [K02313]
* B9T62_05810: histidine kinase [K11629; EC 2.7.13.3]
* B9T62_05805: DNA-binding response regulator [K11630]
* B9T62_05815: bacitracin ABC transporter ATP-binding protein [K11631]
* B9T62_05820: cell division protein FtsX [K11632]
* B9T62_21765: hypothetical protein [K11633; EC 2.7.13.3]
* B9T62_30615: hypothetical protein [K11633; EC 2.7.13.3]
* B9T62_00180: hypothetical protein [K11633; EC 2.7.13.3]
* B9T62_21770: DNA-binding response regulator [K11634]
* B9T62_30620: DNA-binding response regulator [K11634]
* B9T62_00185: DNA-binding response regulator [K11634]
* B9T62_21760: bacitracin ABC transporter ATP-binding protein [K11635]
* B9T62_30600: bacitracin ABC transporter ATP-binding protein [K11635]
* B9T62_30610: bacitracin ABC transporter ATP-binding protein [K11635]
* B9T62_00150: bacitracin ABC transporter ATP-binding protein [K11635]
* B9T62_21755: ABC transporter permease [K11636]
* B9T62_30595: ABC transporter permease [K11636]
* B9T62_30605: ABC transporter permease [K11636]
* B9T62_00145: hypothetical protein [K11636]
* B9T62_04655: two-component sensor histidine kinase [K18345; EC 2.7.13.3]
* B9T62_36050: VanS [K18350; EC 2.7.13.3]
* B9T62_12120: hypothetical protein [K18349]
* B9T62_36040: DNA-binding response regulator [K18349]
* B9T62_28895: DNA-binding response regulator [K18349]
* B9T62_30910: DNA-binding response regulator [K18349]
* B9T62_11440: peptidase M15 [K08641; EC 3.4.13.22]
* B9T62_29805: peptidase M15 [K07260; EC 3.4.17.14]
* B9T62_30900: D-Ala-D-Ala carboxypeptidase VanY [K07260; EC 3.4.17.14]
* B9T62_13740: vancomycin resistance protein [K18346]
* B9T62_27860: two-component sensor histidine kinase [K18940; EC 2.7.13.3]
* B9T62_27865: DNA-binding response regulator [K18941]
* B9T62_06000: two-component sensor histidine kinase [K20487; EC 2.7.13.3]
* B9T62_26905: hypothetical protein [K20487; EC 2.7.13.3]
* B9T62_37125: hypothetical protein [K20487; EC 2.7.13.3]
* B9T62_05995: DNA-binding response regulator [K20488]
* B9T62_26910: DNA-binding response regulator [K20488]
* B9T62_37130: DNA-binding response regulator [K20488]
* B9T62_05980: lantibiotic ABC transporter ATP-binding protein [K20490]
* B9T62_05985: multidrug ABC transporter permease [K20491]
* B9T62_05990: hypothetical protein [K20492]
* B9T62_38075: sensor histidine kinase [K07697; EC 2.7.13.3]
* B9T62_32575: PAS domain-containing sensor histidine kinase [K13533; EC 2.7.13.3]
* B9T62_32680: two-component system response regulator [K02490]
* B9T62_25040: hypothetical protein [K06375; EC 2.7.-.-]
* spo0A (B9T62_21285): sporulation transcription factor Spo0A [K07699]
* B9T62_08555: two-component system sensor histidine kinase DcuS [K11614; EC 2.7.13.3]
* B9T62_03800: two-component system sensor histidine kinase DcuS [K11614; EC 2.7.13.3]
* B9T62_03805: two-component system response regulator DcuR [K11615]
* B9T62_08560: two-component system response regulator DcuR [K11615]
* B9T62_08570: NAD-dependent malic enzyme [K00027; EC 1.1.1.38]
* B9T62_08615: NAD-dependent malic enzyme [K00027; EC 1.1.1.38]
* B9T62_08565: malate permease [K11616]
* B9T62_08920: accessory regulator AgrB [K07813]
* B9T62_09370: ABC transporter permease [K07813]
* B9T62_18975: hypothetical protein [K07813]
* B9T62_21635: accessory regulator AgrB [K07813]
* B9T62_17260: hypothetical protein [K07706; EC 2.7.13.3]
* B9T62_17255: DNA-binding response regulator [K07707]
* csrA (B9T62_29300): carbon storage regulator [K03563]
* B9T62_29380: histidine kinase [K07777; EC 2.7.13.3]
* B9T62_29375: DNA-binding response regulator [K07692]
* B9T62_10160: sensor histidine kinase [K07778; EC 2.7.13.3]
* B9T62_12190: two-component sensor histidine kinase [K07778; EC 2.7.13.3]
* B9T62_10165: DNA-binding response regulator [K07693]
* B9T62_10155: fatty acid desaturase [K10255; EC 1.14.19.23, 1.14.19.45]
* B9T62_26840: sensor histidine kinase [K11617; EC 2.7.13.3]
* B9T62_38095: two-component sensor histidine kinase [K11617; EC 2.7.13.3]
* B9T62_04155: sensor histidine kinase [K11617; EC 2.7.13.3]
* B9T62_26835: DNA-binding response regulator [K11618]
* B9T62_04160: DNA-binding response regulator [K11618]
* B9T62_02125: hypothetical protein [K11620]
* B9T62_11425: hypothetical protein [K11621]
* B9T62_26845: hypothetical protein [K11622]
* B9T62_04150: hypothetical protein [K11622]
* B9T62_21230: hypothetical protein [K11623; EC 2.7.13.3]
* B9T62_21225: DNA-binding response regulator [K11624]
* B9T62_21235: hypothetical protein [K11625]
* cpaB (B9T62_22930): Flp pilus assembly protein CpaB [K02279]
* B9T62_01160: pilus assembly protein [K02283; EC 7.4.2.8]
* B9T62_01235: hypothetical protein [K02283; EC 7.4.2.8]
* B9T62_22940: type II secretion system protein E [K02283; EC 7.4.2.8]
* B9T62_01165: pilus assembly protein TadB [K12510]
* B9T62_01170: type II secretion protein F [K12511]
* glnA (B9T62_14745): type I glutamate--ammonia ligase [K01915; EC 6.3.1.2]
* glnA (B9T62_04210): type I glutamate--ammonia ligase [K01915; EC 6.3.1.2]
* B9T62_20195: chemotaxis protein CheR [K00575; EC 2.1.1.80]
* B9T62_27435: chemotaxis protein CheR [K00575; EC 2.1.1.80]
* B9T62_11855: hypothetical protein [K00575; EC 2.1.1.80]
* B9T62_00435: methyl-accepting chemotaxis protein [K03406]
* B9T62_14475: chemotaxis protein [K03406]
* B9T62_01525: methyl-accepting chemotaxis protein [K03406]
* B9T62_06520: hypothetical protein [K03406]
* B9T62_06695: chemotaxis protein [K03406]
* B9T62_06840: methyl-accepting chemotaxis protein [K03406]
* B9T62_03490: hypothetical protein [K03406]
* B9T62_03570: hypothetical protein [K03406]
* B9T62_04145: hypothetical protein [K03406]
* B9T62_04410: methyl-accepting chemotaxis protein [K03406]
* B9T62_19550: methyl-accepting chemotaxis protein [K03406]
* B9T62_18215: methyl-accepting chemotaxis protein [K03406]
* B9T62_20370: methyl-accepting chemotaxis protein [K03406]
* B9T62_23310: chemotaxis protein [K03406]
* B9T62_29925: methyl-accepting chemotaxis protein [K03406]
* B9T62_35630: hypothetical protein [K03406]
* B9T62_37830: hypothetical protein [K03406]
* B9T62_38300: hypothetical protein [K03406]
* B9T62_18210: chemotaxis protein CheW [K03408]
* B9T62_16485: chemotaxis protein CheW [K03408]
* B9T62_18205: chemotaxis protein CheA [K03407; EC 2.7.13.3]
* B9T62_16490: chemotaxis protein CheA [K03407; EC 2.7.13.3]
* B9T62_11335: hypothetical protein [K03407; EC 2.7.13.3]
* B9T62_11860: hypothetical protein [K03407; EC 2.7.13.3]
* B9T62_16540: response regulator [K03413]
* B9T62_16495: chemotaxis response regulator protein-glutamate methylesterase [K03412; EC 3.1.1.61, 3.5.1.44]
* B9T62_27700: hypothetical protein [K11443]
* B9T62_27695: hypothetical protein [K11443]
* B9T62_06435: cAMP-binding protein [K10914]
* B9T62_21800: Crp/Fnr family transcriptional regulator [K10914]
* B9T62_35705: ATP-binding protein [K07717; EC 2.7.13.3]
* B9T62_35710: histidine kinase [K07719]
* B9T62_10135: sensor histidine kinase [K07718; EC 2.7.13.3]
* B9T62_23465: sensor histidine kinase [K07718; EC 2.7.13.3]
* B9T62_23640: hypothetical protein [K07718; EC 2.7.13.3]
* B9T62_27800: two-component sensor histidine kinase [K07718; EC 2.7.13.3]
* B9T62_19795: histidine kinase [K07718; EC 2.7.13.3]
* B9T62_20675: two-component sensor histidine kinase [K07718; EC 2.7.13.3]
* B9T62_25665: sensor histidine kinase [K07718; EC 2.7.13.3]
* B9T62_19900: two-component sensor histidine kinase [K07718; EC 2.7.13.3]
* B9T62_02845: hypothetical protein [K07718; EC 2.7.13.3]
* B9T62_07715: two-component sensor histidine kinase [K07718; EC 2.7.13.3]
* B9T62_21185: hypothetical protein [K07718; EC 2.7.13.3]
* B9T62_25975: sensor histidine kinase [K07718; EC 2.7.13.3]
* B9T62_16085: two-component sensor histidine kinase [K07718; EC 2.7.13.3]
* B9T62_22600: hypothetical protein [K07718; EC 2.7.13.3]
* B9T62_24435: hypothetical protein [K07718; EC 2.7.13.3]
* B9T62_26580: hypothetical protein [K07718; EC 2.7.13.3]
* B9T62_26730: hypothetical protein [K07718; EC 2.7.13.3]
* B9T62_23165: hypothetical protein [K07718; EC 2.7.13.3]
* B9T62_23370: hypothetical protein [K07718; EC 2.7.13.3]
* B9T62_06065: hypothetical protein [K07718; EC 2.7.13.3]
* B9T62_06320: two-component sensor histidine kinase [K07718; EC 2.7.13.3]
* B9T62_07865: hypothetical protein [K07718; EC 2.7.13.3]
* B9T62_12490: two-component sensor histidine kinase [K07718; EC 2.7.13.3]
* B9T62_12590: histidine kinase [K07718; EC 2.7.13.3]
* B9T62_27540: two-component sensor histidine kinase [K07718; EC 2.7.13.3]
* B9T62_03495: two-component sensor histidine kinase [K07718; EC 2.7.13.3]
* B9T62_08205: two-component sensor histidine kinase [K07718; EC 2.7.13.3]
* B9T62_31470: hypothetical protein [K07718; EC 2.7.13.3]
* B9T62_31290: sensor histidine kinase [K07718; EC 2.7.13.3]
* B9T62_31420: hypothetical protein [K07718; EC 2.7.13.3]
* B9T62_33315: sensor histidine kinase [K07718; EC 2.7.13.3]
* B9T62_33415: hypothetical protein [K07718; EC 2.7.13.3]
* B9T62_34355: sensor histidine kinase [K07718; EC 2.7.13.3]
* B9T62_34695: hypothetical protein [K07718; EC 2.7.13.3]
* B9T62_36685: hypothetical protein [K07718; EC 2.7.13.3]
* B9T62_36640: hypothetical protein [K07718; EC 2.7.13.3]
* B9T62_37170: two-component sensor histidine kinase [K07718; EC 2.7.13.3]
* B9T62_37435: two-component sensor histidine kinase [K07718; EC 2.7.13.3]
* B9T62_02090: hypothetical protein [K07718; EC 2.7.13.3]
* B9T62_03975: hypothetical protein [K07718; EC 2.7.13.3]
* B9T62_37615: hypothetical protein [K07718; EC 2.7.13.3]
* B9T62_37960: hypothetical protein [K07718; EC 2.7.13.3]
* B9T62_38515: two-component sensor histidine kinase [K07718; EC 2.7.13.3]
* B9T62_05010: two-component sensor histidine kinase [K07718; EC 2.7.13.3]
* B9T62_09900: two-component sensor histidine kinase [K07718; EC 2.7.13.3]
* B9T62_09950: histidine kinase [K07718; EC 2.7.13.3]
* B9T62_02400: hypothetical protein [K07718; EC 2.7.13.3]
* B9T62_11625: hypothetical protein [K07718; EC 2.7.13.3]
* B9T62_05575: hypothetical protein [K07718; EC 2.7.13.3]
* B9T62_04545: two-component sensor histidine kinase [K07718; EC 2.7.13.3]
* B9T62_17510: hypothetical protein [K07718; EC 2.7.13.3]
* B9T62_21545: two-component sensor histidine kinase [K07718; EC 2.7.13.3]
* B9T62_21600: sensor histidine kinase [K07718; EC 2.7.13.3]
* B9T62_37065: sensor with HAMP domain protein [K07718; EC 2.7.13.3]
* B9T62_01910: hypothetical protein [K07718; EC 2.7.13.3]
* B9T62_13255: sensor histidine kinase [K07718; EC 2.7.13.3]
* B9T62_13565: two-component sensor histidine kinase [K07718; EC 2.7.13.3]
* B9T62_07105: two-component sensor histidine kinase [K07718; EC 2.7.13.3]
* B9T62_02395: hypothetical protein [K07720]
* B9T62_05580: hypothetical protein [K07720]
* B9T62_10145: two-component system response regulator [K07720]
* B9T62_23635: hypothetical protein [K07720]
* B9T62_27795: hypothetical protein [K07720]
* B9T62_19800: DNA-binding response regulator [K07720]
* B9T62_20670: DNA-binding response regulator [K07720]
* B9T62_25660: DNA-binding response regulator [K07720]
* B9T62_25730: DNA-binding response regulator [K07720]
* B9T62_19905: DNA-binding response regulator [K07720]
* B9T62_02850: hypothetical protein [K07720]
* B9T62_07710: DNA-binding response regulator [K07720]
* B9T62_21180: hypothetical protein [K07720]
* B9T62_25965: DNA-binding response regulator [K07720]
* B9T62_16090: two-component system response regulator [K07720]
* B9T62_24440: hypothetical protein [K07720]
* B9T62_23160: hypothetical protein [K07720]
* B9T62_26575: hypothetical protein [K07720]
* B9T62_23375: hypothetical protein [K07720]
* B9T62_06070: hypothetical protein [K07720]
* B9T62_06315: DNA-binding response regulator [K07720]
* B9T62_07860: hypothetical protein [K07720]
* B9T62_12485: hypothetical protein [K07720]
* B9T62_12585: DNA-binding response regulator [K07720]
* B9T62_27535: hypothetical protein [K07720]
* B9T62_08200: DNA-binding response regulator [K07720]
* B9T62_31425: hypothetical protein [K07720]
* B9T62_31465: hypothetical protein [K07720]
* B9T62_01905: hypothetical protein [K07720]
* B9T62_33410: hypothetical protein [K07720]
* B9T62_34360: DNA-binding response regulator [K07720]
* B9T62_34700: hypothetical protein [K07720]
* B9T62_37070: DNA-binding response regulator [K07720]
* B9T62_37175: DNA-binding response regulator [K07720]
* B9T62_37430: hypothetical protein [K07720]
* B9T62_02095: hypothetical protein [K07720]
* B9T62_03970: hypothetical protein [K07720]
* B9T62_37610: DNA-binding response regulator [K07720]
* B9T62_37965: DNA-binding response regulator [K07720]
* B9T62_38510: hypothetical protein [K07720]
* B9T62_38520: DNA-binding response regulator [K07720]
* B9T62_05015: DNA-binding response regulator [K07720]
* B9T62_13560: DNA-binding response regulator [K07720]
* B9T62_09905: DNA-binding response regulator [K07720]
* B9T62_09955: DNA-binding response regulator [K07720]
* B9T62_11645: hypothetical protein [K07720]
* B9T62_04525: DNA-binding response regulator [K07720]
* B9T62_17515: hypothetical protein [K07720]
* B9T62_20560: DNA-binding response regulator [K07720]
* B9T62_22235: hypothetical protein [K07720]
* B9T62_24215: AraC family transcriptional regulator [K07720]
* B9T62_22595: hypothetical protein [K07720]
* B9T62_21540: DNA-binding response regulator [K07720]
* B9T62_26725: DNA-binding response regulator [K07720]
* B9T62_31295: DNA-binding response regulator [K07720]
* B9T62_33310: DNA-binding response regulator [K07720]
* B9T62_36690: hypothetical protein [K07720]
* B9T62_03540: DNA-binding response regulator [K07720]
* B9T62_13250: DNA-binding response regulator [K07720]
* B9T62_31905: cytochrome ubiquinol oxidase subunit I [K00425; EC 7.1.1.7]
* cydB (B9T62_31900): cytochrome d ubiquinol oxidase subunit II [K00426; EC 7.1.1.7]
* B9T62_14530: phosphotyrosine protein phosphatase [K25307; EC 3.1.3.48]
* B9T62_25820: UDP-N-acetylglucosamine 2-epimerase (non-hydrolyzing) [K01791; EC 5.1.3.14]
* B9T62_29560: UDP-N-acetylglucosamine 2-epimerase (non-hydrolyzing) [K01791; EC 5.1.3.14]
* B9T62_10885: UDP-N-acetyl-D-mannosamine dehydrogenase [K02472; EC 1.1.1.336]
* B9T62_22170: pectin esterase [K01051; EC 3.1.1.11]
* B9T62_13980: pectin methylesterase [K01051; EC 3.1.1.11]
* B9T62_20790: glycoside hydrolase family 5 [K01179; EC 3.2.1.4]
* B9T62_24605: endoglucanase [K01179; EC 3.2.1.4]
* B9T62_36890: cellulase [K01179; EC 3.2.1.4]
* B9T62_03945: hypothetical protein [K01179; EC 3.2.1.4]
* B9T62_08545: glycoside hydrolase [K01179; EC 3.2.1.4]
* B9T62_37575: hypothetical protein [K01179; EC 3.2.1.4]
* B9T62_05285: glycosyl hydrolase family 5 [K01179; EC 3.2.1.4]
* B9T62_17370: cellulase [K01179; EC 3.2.1.4]
* B9T62_27430: hybrid sensor histidine kinase/response regulator [K20974; EC 2.7.13.3]
* B9T62_34075: hypothetical protein [K20974; EC 2.7.13.3]
* flgM (B9T62_29330): flagellar biosynthesis anti-sigma factor FlgM [K02398]

## Compounds on the reference map, across all species
Oxygen; Orthophosphate; L-Glutamate; D-Glucose; Manganese; Oxaloacetate; Zinc cation; Succinate; L-Aspartate; L-Glutamine; Copper; Nitrite; D-Glucose 6-phosphate; Fumarate; (S)-Malate; Citrate; Acetoacetate; CO; Potassium cation; Nitrate; Hydrogen; Nickel; Magnesium cation; Ubiquinone; Nitric oxide; L-Noradrenaline; Nitrogen; L-Adrenaline; Menaquinone; L-Fucose; Trimethylamine N-oxide; Bacitracin; Tetrathionate; (3R)-3-Hydroxydodecanoyl-[acyl-carrier protein]; 2-Demethylmenaquinone; Fe-enterobactin; Vancomycin; Lead; Polymyxin B; N-(3-(S)-Hydroxybutyryl)homoserine lactone; 3-Hydroxy-palmitic acid methyl ester; Ramoplanin A2; Colistin sulfate; Fe3+; AI-2; 3',5'-Cyclic diGMP; CAI-1; 12-Methyltetradecanoic acid; cis-11-Methyl-2-dodecenoic acid; AIP-1; CSP; AIP-2; AIP-3; AIP-4; AgrD1 peptide

## Related pathways
* Oxidative phosphorylation; Peptidoglycan biosynthesis; Nitrogen metabolism; Bacterial chemotaxis; Flagellar assembly; Bacterial secretion system
